# Taurine and hypotaurine metabolism - Segatella copri
KEGG pathway pcoi00430
Organism: Segatella copri (Prokaryotes > Bacteria > Bacteroidota > Segatella)
Derived from the reference map by orthology, which does not show that the pathway is active here.
Only part of this genome's gene assignments is listed here.
Class: Metabolism > Metabolism of other amino acids

## Reactions
- Acetyl-CoA <=> Acetyl phosphate. Acetyl-CoA + Orthophosphate <=> CoA + Acetyl phosphate (R00230, EC 2.3.1.8). Catalysed by phosphate acetyltransferase: pta (LK433_00935).
- L-Alanine <=> Pyruvate. L-Alanine + NAD+ + H2O <=> Pyruvate + Ammonia + NADH + H+ (R00396, EC 1.4.1.1). Catalysed by alanine dehydrogenase: ald (LK433_14760).

## Modules complete in this genome
- Phosphate acetyltransferase-acetate kinase pathway, acetyl-CoA => acetate (M00579)
